Minicystis-rosea (paromita98/RECONSTRUCTION-OF-GENOME-SCALE-METABOLIC-MODEL): all-trans-farnesol biosynthesis
Organism: Minicystis rosea
4 reactions and 1 gene.

1. Isopentenyl-diphosphate delta3-delta2-isomerase, EC 5.3.3.2
   Isopentenyldiphosphate <=> DMAPP  (cytosol)
   Genes: NZ_CP016211_1_14547627_14548490

2. Dimethylallyl-diphosphate:isopentenyl-diphosphate, EC 2.5.1.1
   Isopentenyldiphosphate + DMAPP <=> H+ + PPi + Geranyldiphosphate  (cytosol)

3. Geranyl-diphosphate:isopentenyl-diphosphate geranyltrans-transferase, EC 2.5.1.10
   Isopentenyldiphosphate + Geranyldiphosphate => H+ + PPi + Farnesyldiphosphate  (cytosol)

4. Isopentenyl phosphate isomerase, EC 5.3.3.2
   Isopentenyl phosphate <=> DMAP  (cytosol)
   Genes: NZ_CP016211_1_14547627_14548490